Target: TMEM221
Organism: Homo sapiens
Evidence: text mining, prediction, high-throughput screens or automatic expansion of pathway diagrams; not curated as such by hand
Identifier: A6NGB7
Protein name: Transmembrane protein 221

Text-mined or predicted regulation:
1. Transcription factors without a cited paper, each regulates transcription of TMEM221: CTCF, FOS, STAT1 [PAZAR, DoRothEA confidence D]

Intercellular roles and location: transmembrane